S1P receptor signal transduction
Organism: Rattus norvegicus. WikiPathways WP26.
This pathway was inferred from Homo sapiens pathway WP26.gpml (WP26_r137588) with a 100.0% conversion rate.
Classified as: sphingosine 1-phosphate signaling pathway; G protein mediated signaling pathway; signaling pathway

Metabolism of sphingomyelin by the sphingomyelinase, ceramidase (Cer'ase) and the sphingosine kinase (SK) enzymes results in formation of S1P and receptor activation. Autocrine and paracrine modes of receptor activation have been implied but have yet to be rigorously proven. Critical signaling molecules, such as phospholipase C (PLC), ERK, PI3K, and Akt are activated. Active Akt binds to the receptor and phosphorylates the third intracellular loop, which is essential for Rac activation.  Representation of Figure  2. from T. Hla, et al. 2001, Science, 294, pg. 1877.

Proteins on this pathway have targeted assays available via the CPTAC Assay Portal

How the pathway is wired (the order is not curated; it follows the arrows of the diagram):
1. (Smpd2, Asah1, Sphk2, Sphk1) -> S1pr1
2. S1pr1 -> Racgap1 (dashed line)
3. S1pr1 -> (Gnai3, Gnai2, Gnai1)
4. (Gnai3, Gnai2, Gnai1) -> (Plcb2, Plcb1, Plcb3)
5. (Gnai3, Gnai2, Gnai1) -> Pik3c2b
6. (Gnai3, Gnai2, Gnai1) -> (Mapk1, Mapk7, MAPK3, Mapk6, Mapk4, Mapk12)
7. Pik3c2b -> (Akt1, Akt3, Akt2)
8. (Akt1, Akt3, Akt2) -> S1pr1

Also drawn, without a connecting line: (S1pr5, S1pr2, S1pr3)

Members (25): Plcb2, Mapk1, Gnai3, S1pr5, Smpd2, Asah1, Sphk2, Akt1, Mapk7, MAPK3, S1pr2, Sphk1, S1pr1, Gnai2, Mapk6, Pik3c2b, Plcb1, Racgap1, Mapk4, Plcb3, S1pr3, Gnai1, Mapk12, Akt3, Akt2

Diagram labels: GPCRs similar to S1P
References:
- Hla T et al. (2001) Lysophospholipids--receptor revelations. Science. PMID 11729304